Dioxin degradation - Paraburkholderia phymatum
KEGG pathway bph00621
Organism: Paraburkholderia phymatum (Prokaryotes > Bacteria > Betaproteobacteria > Paraburkholderia)
Derived from the reference map by orthology, which does not show that the pathway is active here.
Class: Metabolism > Xenobiotics biodegradation and metabolism

Dioxins and dioxin-like compounds, including PCDDs, PCDFs and PCBs, are persistent organic pollutants (POPs) that are resistant to environmental degradation. However, POPs can be degraded by certain microorganisms with acquisition of a novel set of enzymes, such as biphenyl degradation by Paraburkholderia xenovorans LB400 involving four novel enzymes encoded in operon-like structures. DDT, another POP, and carbazol are also known to be degraded in similar pathways.

Reactions:
- 2-Hydroxy-2,4-pentadienoate => 4-Hydroxy-2-oxopentanoate. 2-Hydroxy-2,4-pentadienoate + H2O <=> 4-Hydroxy-2-oxopentanoate (R02601, EC 4.2.1.80). Catalysed by 2-keto-4-pentenoate hydratase: Bphy_1231, Bphy_4537, Bphy_3512, Bphy_4255.
- 4-Hydroxy-2-oxopentanoate => Pyruvate + Acetaldehyde. Acetaldehyde + Pyruvate <=> 4-Hydroxy-2-oxopentanoate (R00750, EC 4.1.3.39). Catalysed by 4-hydroxy 2-oxovalerate aldolase: Bphy_3510, Bphy_4539.
- Acetaldehyde => Acetyl-CoA. Acetaldehyde + CoA + NAD+ <=> Acetyl-CoA + NADH + H+ (R00228, EC 1.2.1.10). Catalysed by acetaldehyde dehydrogenase: Bphy_3511, Bphy_4538.
- 2-Hydroxymuconate <=> gamma-Oxalocrotonate (R03966, EC 5.3.2.6). Catalysed by 4-oxalocrotonate tautomerase: Bphy_6795, Bphy_5684, Bphy_3369, Bphy_7095, Bphy_6459, Bphy_6458.
